UDP-L-arabinose biosynthesis and transport

Organism: Glycine max
Source: Plant Reactome R-GMA-1119574; GO: UDP-L-arabinose biosynthetic process (GO:0033358)

Inferred computationally, by protein orthology, from the curated rice pathway; names of forms and residue numbers follow that pathway's proteins.

Part of: Carbohydrate metabolism

Steps, following the curated links (steps without a link are placed after those that make their inputs):

Step 1: UDP-glucose + 2 NAD+ + H2O -->UDP-glucuronate + 2 NADH + 2 H+
Inputs: UDP-Glc + 2 NAD+ + H2O
Outputs: UDP-GlcA + 2 H+ + 2 NADH
Compartment: cytosol
Catalysed by: Homologues of UGD1, UDP-glucose 6-dehydrogenase activity (EC 1.1.1.22)
Where:
  UDP-Glc = UDP-alpha-D-glucose(2-)
  UDP-GlcA = UDP-alpha-D-glucuronate(3-)
  Homologues of UGD1 = any of GLYMA_20G026400, GLYMA_14G115200, LOC100820448, LOC100794368, UGD1, LOC100810907, LOC100803962, LOC100799142, LOC100802280, LOC100781197

Step 2: Transport of UDP-glucuronate from cyt to golgi lumen
Inputs: UDP-GlcA [cytosol]
Outputs: UDP-GlcA [Golgi lumen]
Catalysed by: Homologues of UUAT1 [Golgi membrane], UDP-glucuronate transmembrane transporter activity
Where:
  Homologues of UUAT1 = any of LOC100819087, LOC100803533, LOC100810201, LOC100799632, LOC100817995, LOC100788961, LOC100785614, LOC100806704, GLYMA_05G100200

Step 3: UDP-D-glucuronate + H+ -->UDP-D-xylose + CO2
Inputs: H+ + UDP-GlcA
Outputs: UDP-Xyl + CO2
Compartment: Golgi lumen
Catalysed by: Homologues of UXS, UDP-D-apiose synthase activity
Where:
  UDP-Xyl = UDP-alpha-D-xylose(2-)
  Homologues of UXS = any of GLYMA_13G320500, LOC100792879, GLYMA_U025400, LOC100811095, GLYMA_12G084100

Step 4: L-arabinose-->beta-L-arabinose 1-phosphate
Inputs: L-arabinose + ATP
Outputs: beta-L-arabinose 1-phosphate + ADP
Compartment: cytosol
Catalysed by: Homologues of L-arabinokinase-1, L-arabinokinase activity (EC 2.7.1.46)
Where:
  L-arabinose = L-arabinopyranose
  Homologues of L-arabinokinase-1 = any of LOC100787860, LOC100306164
Next: step 5

Step 5: beta-L-arabinose 1-phosphate+UTP->UDP-L-arabinose+diphosphate
Inputs: UTP + beta-L-arabinose 1-phosphate + H+
Outputs: PPi + UDP-beta-L-arabinopyranose
Compartment: cytosol
Catalysed by: Homologues of USP, L-arabinokinase activity (EC 2.7.1.46)
Where:
  Homologues of USP = any of LOC100793599, USP1

Step 6: UDP-arabinofuranose->UDP-L-arabinose
Inputs: UDP-beta-L-arabinofuranose
Outputs: UDP-beta-L-arabinopyranose
Compartment: cytosol
Catalysed by: UAM [Golgi membrane], UDP-arabinopyranose mutase activity (EC 5.4.99.30)
Where:
  UAM = complex of Homologues of UAM1/RGP1, Homologues of UAM2/RGP2, Ghost homologue of UAM3/RGP3
  Homologues of UAM1/RGP1 = any of LOC100778357, LOC100784882, LOC100783948, LOC100803287
  Homologues of UAM2/RGP2 = any of LOC100797033, LOC121172616

Step 7: UDP-L-arabinopyranose->UDP-Xyl
Inputs: UDP-beta-L-arabinopyranose
Outputs: UDP-Xyl
Compartment: Golgi lumen
Catalysed by: Homologues of UEL-1 [Golgi membrane], UDP-arabinose 4-epimerase activity (EC 5.1.3.5)
Where:
  Homologues of UEL-1 = any of LOC100783397, LOC100783060, LOC100792055, LOC100775308

Step 8: UDP-Xyl->UDP-L-arabinopyranose
Inputs: UDP-Xyl
Outputs: UDP-beta-L-arabinopyranose
Compartment: Golgi lumen

Step 9: UDP-L-arabinose--->UDP-arabinofuranose
Inputs: UDP-beta-L-arabinopyranose
Outputs: UDP-beta-L-arabinofuranose
Compartment: cytosol

Step 10: transport of UDP-AraF from cyt to Golgi
Inputs: UDP-beta-L-arabinofuranose [cytosol]
Outputs: UDP-beta-L-arabinofuranose [Golgi lumen]
Catalysed by: Homologues of UAfT-1 [Golgi membrane], arabinose transmembrane transporter activity
Where:
  Homologues of UAfT-1 = any of LOC100809504, LOC100790274, LOC100797117, LOC100815504

Participating genes (42): GLYMA_05G100200, GLYMA_12G084100, GLYMA_13G320500, GLYMA_14G115200, GLYMA_20G026400, GLYMA_U025400, LOC100306164, LOC100775308, LOC100778357, LOC100781197, LOC100783060, LOC100783397, LOC100783948, LOC100784882, LOC100785614, LOC100787860, LOC100788961, LOC100790274, LOC100792055, LOC100792879, LOC100793599, LOC100794368, LOC100797033, LOC100797117, LOC100799142, LOC100799632, LOC100802280, LOC100803287, LOC100803533, LOC100803962, LOC100806704, LOC100809504, LOC100810201, LOC100810907, LOC100811095, LOC100815504, LOC100817995, LOC100819087, LOC100820448, LOC121172616, UGD1, USP1